# OB03G19620 targets

Organism: Oryza brachyantha
Source: PlantRegMap
Method: promoter scan with the factor's binding motif, no further support

Genes with the motif in their promoter (311):
OB06G32040, OB08G29420, OB02G18190, OB04G17350, OB06G22750, OB08G13060, OB02G15050, OB07G12980, EPlOBRG00000001279, OB01G38550, OB03G14810, OB03G34830, OB10G12360, OB01G25760, OB03G32440, OB08G16340, OB09G24380, OB06G15400, OB09G20350, OB11G25570, OB01G24790, OB01G51460, OB09G11330, OB01G39910, OB07G32160,
OB07G29670, OB07G30160, OB01G52820, OB11G26370, OB02G26640, OB01G34130, OB09G24500, EPlOBRG00000000901, OB03G25500, OB10G20100, OB02G13590, OB09G13210, OB03G47480, OB04G11270, OB07G14860, OB03G15400, OB07G21220, OB01G39350, OB06G13840, OB02G23300, OB04G15560, OB02G39810, OB01G34460, OB09G25170, OB02G21230,
OB05G27100, OB02G10910, OB12G11550, OB02G34700, OB01G51280, OB05G22930, OB09G12530, OB09G24330, OB02G15940, OB05G26520, OB02G19870, OB06G15450, OB04G25390, OB12G15030, OB03G47710, OB05G26180, OB04G12270, OB07G30490, OB04G13320, OB10G24350, OB07G16130, OB01G10640, OB01G22180, OB07G24030, OB01G20930,
OB05G18900, OB09G26700, OB01G13400, OB11G16710, EPlOBRG00000001796, OB03G42340, OB12G24730, OB08G28450, OB12G20740, OB05G29310, OB03G11650, OB11G15110, OB11G13300, OB03G46980, OB02G43090, OB02G22660, OB01G42890, OB03G15230, OB06G23190, OB07G27980, OB02G43450, OB11G25330, OB12G20750, EPlOBRG00000000877, OB03G37700,
OB04G23240, OB06G28140, OB09G24220, OB08G17400, OB01G39430, OB02G32330, OB10G24880, OB07G21680, OB02G24900, OB0104G10030, OB11G26010, OB11G19430, OB03G14530, OB05G28520, OB09G13540, OB01G37780, OB03G47980, OB05G16060, OB10G12000, OB04G21040, OB06G17990, OB11G14050, OB07G29710, OB04G37840, OB04G12320,
OB06G24710, OB03G43650, OB0044G10210, OB12G19460, OB01G44560, OB02G11070, EPlOBRG00000001694, OB07G23120, OB03G26700, OB05G21430, OB01G21350, OB12G20620, OB02G34720, OB11G11560, OB08G19470, OB05G17550, OB12G24960, OB10G25750, EPlOBRG00000001251, OB11G16260, OB12G15960, OB11G23010, OB08G29600, OB03G36280, OB03G39730,
EPlOBRG00000001421, OB02G16190, OB02G16170, OB03G14540, OB05G15550, OB06G32330, OB04G36190, OB09G22240, OB01G32960, OB03G22260, EPlOBRG00000001266, EPlOBRG00000002123, OB04G24750, OB12G12390, OB02G32750, OB04G22660, OB10G16640, OB04G16720, OB09G17950, OB12G23020, OB08G20170, OB04G19460, OB01G46670, OB12G17650, EPlOBRG00000001720,
OB06G28130, EPlOBRG00000001395, OB01G29180, OB06G21280, OB04G25920, OB02G21910, OB05G26500, OB05G28730, OB06G29880, EPlOBRG00000001678, OB06G12330, OB03G11720, OB01G17910, OB04G10180, OB01G26100, OB04G11390, EPlOBRG00000000627, OB11G20770, OB09G17270, OB12G18580, OB03G11280, EPlOBRG00000001537, OB01G22790, OB06G29970, OB0037G10010,
OB06G20840, OB04G31300, OB06G11690, OB0171G10010, OB07G12260, OB07G16470, OB03G17830, OB10G16000, OB09G26000, OB12G10800, OB12G19660, OB03G45400, OB04G15710, OB04G36950, OB01G53530, OB11G21080, OB09G10490, OB03G24280, OB04G21720, OB06G17610, OB02G26100, OB06G33870, OB04G20410, OB01G29310, OB01G40640,
OB06G27760, OB07G21410, OB08G18960, OB07G30880, OB09G24250, OB05G24900, EPlOBRG00000000132, OB11G26090, OB06G29980, OB01G39240, OB06G26230, OB10G10540, OB07G22080, EPlOBRG00000001222, OB04G14710, OB11G26620, OB09G12260, EPlOBRG00000000633, OB01G32230, OB07G15680, OB05G11390, OB08G16540, OB04G34050, OB02G14100, OB08G26940,
OB06G19260, OB03G11270, OB04G31100, OB08G25590, OB02G27390, OB04G30210, OB01G21910, OB02G20530, OB12G19770, OB10G18020, OB12G11680, OB01G17950, OB10G11310, OB02G22840, OB05G33590, OB07G11720, OB11G17200, OB01G21170, OB07G24750, OB07G30150, OB02G18260, OB07G28730, OB05G21490, OB09G19350, OB04G25880,
OB09G10260, OB02G30010, OB04G15370, OB01G21230, OB03G34960, OB05G28010, OB10G16740, OB03G25020, OB11G10600, OB08G14410, OB03G40320, OB09G14120, OB06G19430, OB04G11040, OB03G43930, OB02G24600, OB01G45820, OB11G24870, OB03G42600, OB06G14040, OB05G22850, OB10G11250, OB02G16620, OB07G12290, OB03G35070,
OB09G21250, OB03G37870, OB02G22760, OB07G15350, OB0037G10250, OB04G13510, OB04G10230, OB12G15450, OB03G29950, OB07G17280, OB03G13960
